Malonyl-CoA biosynthesis in Oncorhynchus kisutch

Class: Lipid metabolism. Proteins placed by automatic annotation (unreviewed entries).

Other members. Genes: ACACB (A0A8C7D872), ACACA (A0A8C7KBH8), LOC109872424 (A0A8C7KW36)
